L-arginine biosynthesis in Chlorogloeopsis fritschii PCC 6912

Class: Amino-acid biosynthesis. Proteins placed by automatic annotation (unreviewed entries).

Sub-pathway: N(2)-acetyl-L-ornithine from L-glutamate
Step 1 of 4: amino-acid N-acetyltransferase (EC 2.3.1.1); glutamate N-acetyltransferase (EC 2.3.1.35). Genes: argJ (PCC6912_42090, A0A433N5T2)
  L-glutamate + acetyl-CoA = N-acetyl-L-glutamate + CoA + H(+) [RHEA:24292]
  N(2)-acetyl-L-ornithine + L-glutamate = N-acetyl-L-glutamate + L-ornithine [RHEA:15349]
Step 2 of 4: acetylglutamate kinase (EC 2.7.2.8). Genes: argB (PCC6912_64210, A0A3S0ZKH4)
  N-acetyl-L-glutamate + ATP = N-acetyl-L-glutamyl 5-phosphate + ADP [RHEA:14629]
Step 3 of 4: N-acetyl-gamma-glutamyl-phosphate reductase (EC 1.2.1.38). Genes: argC (PCC6912_41680, A0A3S0XSP9)
  N-acetyl-L-glutamate 5-semialdehyde + phosphate + NADP(+) = N-acetyl-L-glutamyl 5-phosphate + NADPH + H(+) [RHEA:21588]
Step 4 of 4: acetylornithine transaminase (EC 2.6.1.11). Genes: argD (PCC6912_36510, A0A433N972)
  N(2)-acetyl-L-ornithine + 2-oxoglutarate = N-acetyl-L-glutamate 5-semialdehyde + L-glutamate [RHEA:18049]

Sub-pathway: carbamoyl phosphate from bicarbonate
Step 1 of 1: carbamoyl-phosphate synthase (glutamine-hydrolyzing) (EC 6.3.5.5). Genes: carA (PCC6912_25950, A0A3S0ZWK4)
  hydrogencarbonate + L-glutamine + 2 ATP + H2O = carbamoyl phosphate + L-glutamate + 2 ADP + phosphate + 2 H(+) [RHEA:18633]
  L-glutamine + H2O = L-glutamate + NH4(+) [RHEA:15889]
Step 1 of 1: carbamoyl-phosphate synthase (glutamine-hydrolyzing) (EC 6.3.5.5); carbamoyl-phosphate synthase (ammonia) (EC 6.3.4.16). Genes: pyrA (PCC6912_11620, A0A433NNW9)
  hydrogencarbonate + L-glutamine + 2 ATP + H2O = carbamoyl phosphate + L-glutamate + 2 ADP + phosphate + 2 H(+) [RHEA:18633]
  hydrogencarbonate + NH4(+) + 2 ATP = carbamoyl phosphate + 2 ADP + phosphate + 2 H(+) [RHEA:18029]

Sub-pathway: L-arginine from L-ornithine and carbamoyl phosphate
Step 2 of 3: argininosuccinate synthase (EC 6.3.4.5). Genes: argG (PCC6912_53410, A0A433N082)
  L-citrulline + L-aspartate + ATP = 2-(N(omega)-L-arginino)succinate + AMP + diphosphate + H(+) [RHEA:10932]
Step 3 of 3: argininosuccinate lyase (EC 4.3.2.1). Genes: argH (PCC6912_14600, A0A433NMX7)
  2-(N(omega)-L-arginino)succinate = fumarate + L-arginine [RHEA:24020]
